# Cationic antimicrobial peptide (CAMP) resistance - Corynebacterium uterequi
KEGG pathway cut01503
Organism: Corynebacterium uterequi (Prokaryotes > Bacteria > Actinomycetota > Corynebacterium)
Genes are placed on KEGG's reference pathway by orthology. The organism may not use every step.
Class: Human Diseases > Drug resistance: antimicrobial

Cationic antimicrobial peptides (CAMPs) play an important role in host defense against microbial infection and are key components of the innate immune response. These are found among all classes of life ranging from prokaryotes to humans. In addition to the natural peptides, thousands of synthetic variants have been produced. CAMPs weaken the integrity of the bacterial inner and outer membranes and subsequently kill bacterial cells. On the other hand, bacteria have developed a number of mechanisms against CAMPs. These resistance mechanisms include decreased affinity to CAMPs by substitution of anionic cell surface constituents with cationic molecules; biosynthesis and crosslinking of cell envelope components; external trapping mechanisms that bind or neutralize the CAMPs by direct secretion of proteins, or the release of CAMPs binding molecules from the host cell surface; membrane efflux pumps; and production of peptidases.

Genes:
CUTER_11130: N-acetylmuramoyl-L-alanine amidase [K01448; EC 3.5.1.28]
ppiA (CUTER_00175): peptidyl-prolyl cis-trans isomerase (rotamase) - cyclophilin family [K03767; EC 5.2.1.8]
